Pathway: Streptomycin biosynthesis - Prodigiosinella confusarubida ATCC 39006
KEGG pathway sera00521
Organism: Prodigiosinella confusarubida ATCC 39006 (Prokaryotes > Bacteria > Enterobacteria > Prodigiosinella)
The steps and any description are KEGG's general ones. This genome's genes are matched to them by orthology.
Class: Metabolism > Biosynthesis of other secondary metabolites

Streptomycin is an aminocyclitol-aminoglycoside antibiotic produced by Streptomyces griseus. Streptomycin consists of aminocyclitol (streptidine), 6-deoxyhexose (streptose), and N-methyl-L-glucosamine moieties, which are formed by independent biosynthetic pathways. All of the moieties are derived from D-glucose. The streptidine moiety is synthesized via myo-inositol, which is then oxidized at C-1 and transaminated to give scyllo-inosamine. After phosphorylation, the compound is transamidinated by arginine. The same procedure is repeated at the C-3 position. The streptose moiety is made from D-glucose via a dTDP-glucose pathway. The exact biosynthetic route for the N-methyl-L-glucosamine moiety is unknown, though the biosynthetic gene cluster have been proposed.

dTDP-L-Rha biosynthesis, Glc-1P => dTDP-L-Rha (module M00793, complete in this genome):
(1) D-Glucose 1-phosphate => dTDP-glucose. dTTP + D-Glucose 1-phosphate <=> Diphosphate + dTDP-glucose (R02328, EC 2.7.7.24). Catalysed by glucose-1-phosphate thymidylyltransferase: rfbA (Ser39006_021670).
(2) dTDP-glucose => dTDP-4-oxo-6-deoxy-D-glucose. dTDP-glucose <=> dTDP-4-oxo-6-deoxy-D-glucose + H2O (R06513, EC 4.2.1.46). Catalysed by dTDP-glucose 4,6-dehydratase: rfbB (Ser39006_021675).
(3) dTDP-4-oxo-6-deoxy-D-glucose <=> dTDP-4-dehydro-beta-L-rhamnose (R06514, EC 5.1.3.13). Catalysed by dTDP-4-dehydrorhamnose 3,5-epimerase: rfbC (Ser39006_021660).
(4) dTDP-4-dehydro-beta-L-rhamnose => dTDP-L-rhamnose. dTDP-L-rhamnose + NADP+ <=> dTDP-4-dehydro-beta-L-rhamnose + NADPH + H+ (R02777, EC 1.1.1.133). Catalysed by dTDP-4-dehydrorhamnose reductase: rfbD (Ser39006_021665).

Further reactions:
- D-Glucose 1-phosphate <=> D-Glucose 6-phosphate (R08639, EC 5.4.2.2). Catalysed by phosphoglucomutase: Ser39006_018195.
- 1D-myo-Inositol 3-phosphate => myo-Inositol. 1D-myo-Inositol 3-phosphate + H2O <=> myo-Inositol + Orthophosphate (R01187, EC 3.1.3.25). Catalysed by myo-inositol-1(or 4)-monophosphatase: Ser39006_009045, Ser39006_009405, Ser39006_013435.
- myo-Inositol => 2,4,6/3,5-Pentahydroxycyclohexanone. myo-Inositol + NAD+ <=> 2,4,6/3,5-Pentahydroxycyclohexanone + NADH + H+ (R01183, EC 1.1.1.18). Catalysed by myo-inositol 2-dehydrogenase / D-chiro-inositol 1-dehydrogenase: iolG (Ser39006_021295).
- D-Glucose => D-Glucose 6-phosphate. ATP + D-Glucose <=> ADP + D-Glucose 6-phosphate (R00299, EC 2.7.1.2). Catalysed by glucokinase: Ser39006_001620.

Modules complete in this genome:
- dTDP-L-Rha biosynthesis, Glc-1P => dTDP-L-Rha (M00793)
